IMP biosynthesis via de novo pathway in Raphidocelis subcapitata

Class: Purine metabolism. Proteins placed by automatic annotation (unreviewed entries).

Sub-pathway: N(1)-(5-phospho-D-ribosyl)glycinamide from 5-phospho-alpha-D-ribose 1-diphosphate
Step 1 of 2: amidophosphoribosyltransferase (EC 2.4.2.14). Genes: Rsub_09153 (A0A2V0PFA6)
  5-phospho-beta-D-ribosylamine + L-glutamate + diphosphate = 5-phospho-alpha-D-ribose 1-diphosphate + L-glutamine + H2O [RHEA:14905]

Sub-pathway: N(2)-formyl-N(1)-(5-phospho-D-ribosyl)glycinamide from N(1)-(5-phospho-D-ribosyl)glycinamide (10-formyl THF route)
Step 1 of 1: phosphoribosylglycinamide formyltransferase 1 (EC 2.1.2.2). Genes: Rsub_02039 (A0A2V0NX10)
  N(1)-(5-phospho-beta-D-ribosyl)glycinamide + (6R)-10-formyltetrahydrofolate = N(2)-formyl-N(1)-(5-phospho-beta-D-ribosyl)glycinamide + (6S)-5,6,7,8-tetrahydrofolate + H(+) [RHEA:15053]

Sub-pathway: 5-amino-1-(5-phospho-D-ribosyl)imidazole from N(2)-formyl-N(1)-(5-phospho-D-ribosyl)glycinamide
Step 1 of 2: phosphoribosylformylglycinamidine synthase (EC 6.3.5.3). Genes: Rsub_02459 (A0A2V0NXQ7)
  N(2)-formyl-N(1)-(5-phospho-beta-D-ribosyl)glycinamide + L-glutamine + ATP + H2O = 2-formamido-N(1)-(5-O-phospho-beta-D-ribosyl)acetamidine + L-glutamate + ADP + phosphate + H(+) [RHEA:17129]
Step 2 of 2: phosphoribosylformylglycinamidine cyclo-ligase (EC 6.3.3.1). Genes: Rsub_04406 (A0A2V0NXJ2)
  2-formamido-N(1)-(5-O-phospho-beta-D-ribosyl)acetamidine + ATP = 5-amino-1-(5-phospho-beta-D-ribosyl)imidazole + ADP + phosphate + H(+) [RHEA:23032]

Sub-pathway: 5-amino-1-(5-phospho-D-ribosyl)imidazole-4-carboxylate from 5-amino-1-(5-phospho-D-ribosyl)imidazole (carboxylase route)
Step 1 of 1: phosphoribosylaminoimidazole carboxylase (EC 4.1.1.21). Genes: Rsub_02834 (A0A2V0NPX4)
  5-amino-1-(5-phospho-D-ribosyl)imidazole-4-carboxylate + H(+) = 5-amino-1-(5-phospho-beta-D-ribosyl)imidazole + CO2 [RHEA:10792]

Sub-pathway: 5-amino-1-(5-phospho-D-ribosyl)imidazole-4-carboxamide from 5-amino-1-(5-phospho-D-ribosyl)imidazole-4-carboxylate
Step 1 of 2: phosphoribosylaminoimidazolesuccinocarboxamide synthase (EC 6.3.2.6). Genes: Rsub_03848 (A0A2V0NZH7)
  5-amino-1-(5-phospho-D-ribosyl)imidazole-4-carboxylate + L-aspartate + ATP = (2S)-2-[5-amino-1-(5-phospho-beta-D-ribosyl)imidazole-4-carboxamido]succinate + ADP + phosphate + 2 H(+) [RHEA:22628]

Not placed at a step:
Other members. Genes: Rsub_07334 (A0A2V0P2I2), Rsub_05066 (A0A2V0P687), Rsub_09149 (A0A2V0P9P7)
